A KEGG organism pathway
Organism: Paenibacillus glucanolyticus (Prokaryotes > Bacteria > Bacilli > Paenibacillus)
The steps and any description are KEGG's general ones. This genome's genes are matched to them by orthology.
Only part of this genome's gene assignments is listed here.

## Reaction sequence 1 (genes listed for only part of it)
1) D-Fructose 6-phosphate => D-Glucosamine 6-phosphate. Reaction R00768.
2) D-Glucosamine 6-phosphate <=> alpha-D-Glucosamine 1-phosphate. Reaction R02060.
3) alpha-D-Glucosamine 1-phosphate => N-Acetyl-alpha-D-glucosamine 1-phosphate. Acetyl-CoA + alpha-D-Glucosamine 1-phosphate <=> CoA + N-Acetyl-alpha-D-glucosamine 1-phosphate (R05332, EC 2.3.1.157). Catalysed by bifunctional UDP-N-acetylglucosamine pyrophosphorylase / glucosamine-1-phosphate N-acetyltransferase: glmU (A3958_09605).
4) N-Acetyl-alpha-D-glucosamine 1-phosphate => UDP-N-acetyl-alpha-D-glucosamine. UTP + N-Acetyl-alpha-D-glucosamine 1-phosphate <=> Diphosphate + UDP-N-acetyl-alpha-D-glucosamine (R00416, EC 2.7.7.23). Catalysed by bifunctional UDP-N-acetylglucosamine pyrophosphorylase / glucosamine-1-phosphate N-acetyltransferase: glmU.

## Further reactions
  1,6-Anhydro-N-acetyl-beta-muramate => N-Acetylmuramic acid 6-phosphate. ATP + 1,6-Anhydro-N-acetyl-beta-muramate + H2O <=> ADP + N-Acetylmuramic acid 6-phosphate (R12755, EC 2.7.1.170). Catalysed by anhydro-N-acetylmuramic acid kinase: A3958_05925.
  alpha-D-Glucose 6-phosphate <=> D-Glucose 1-phosphate. D-Glucose 1-phosphate <=> alpha-D-Glucose 6-phosphate (R00959, EC 5.4.2.2). Catalysed by phosphoglucomutase: A3958_12190.
  alpha-D-Galactose => alpha-D-Galactose 1-phosphate. ATP + alpha-D-Galactose <=> ADP + alpha-D-Galactose 1-phosphate (R01092, EC 2.7.1.6). Catalysed by galactokinase: A3958_16675.
  D-Glucosamine 6-phosphate => D-Fructose 6-phosphate. D-Glucosamine 6-phosphate + H2O <=> D-Fructose 6-phosphate + Ammonia (R00765, EC 3.5.99.6). Catalysed by glucosamine-6-phosphate deaminase: A3958_15835.
  N-Acetyl-D-glucosamine 6-phosphate => D-Glucosamine 6-phosphate. N-Acetyl-D-glucosamine 6-phosphate + H2O <=> D-Glucosamine 6-phosphate + Acetate (R02059, EC 3.5.1.25). Catalysed by N-acetylglucosamine-6-phosphate deacetylase: A3958_12115, A3958_14770.
  N-Acetyl-D-glucosamine => N-Acetyl-D-glucosamine 6-phosphate. Protein N(pi)-phospho-L-histidine + N-Acetyl-D-glucosamine <=> Protein histidine + N-Acetyl-D-glucosamine 6-phosphate (R05199, EC 2.7.1.193). Catalysed by sugar PTS system EIIA component: A3958_25050; N-acetylglucosamine PTS system EIICBA or EIICB component: A3958_25045.
  Chitobiose => N-Acetyl-D-glucosamine. Chitobiose + H2O <=> 2 N-Acetyl-D-glucosamine (R00022, EC 3.2.1.52). Catalysed by beta-N-acetylhexosaminidase: A3958_18965.
  N-Acetylmuramic acid 6-phosphate <=> N-Acetyl-D-glucosamine 6-phosphate. (R)-Lactate + N-Acetyl-D-glucosamine 6-phosphate <=> N-Acetylmuramic acid 6-phosphate + H2O (R08555, EC 4.2.1.126). Catalysed by N-acetylmuramic acid 6-phosphate etherase: murQ (A3958_05970).
  N-Acetylmuramate => N-Acetylmuramic acid 6-phosphate. N-Acetylmuramate + Protein N(pi)-phospho-L-histidine <=> N-Acetylmuramic acid 6-phosphate + Protein histidine (R08559, EC 2.7.1.192). Catalysed by sugar PTS system EIIA component: A3958_25050.
  alpha-D-Glucose 6-phosphate <=> beta-D-Fructose 6-phosphate (R02740, EC 5.3.1.9). Catalysed by glucose-6-phosphate isomerase: A3958_11315.
  alpha-D-Glucose 6-phosphate <=> D-Fructose 6-phosphate (R13199, EC 5.3.1.9). Catalysed by glucose-6-phosphate isomerase: A3958_11315.
  D-Glucose => alpha-D-Glucose 6-phosphate. Protein N(pi)-phospho-L-histidine + D-Glucose <=> Protein histidine + alpha-D-Glucose 6-phosphate (R02738, EC 2.7.1.199). Catalysed by sugar PTS system EIIA component: A3958_25050.

Name of this pathway: Amino sugar and nucleotide sugar metabolism - Paenibacillus glucanolyticus
KEGG pathway pglu00520
Class: Metabolism > Glycan biosynthesis and metabolism

## Modules complete in this genome
  UDP-Glc biosynthesis, Glc => UDP-Glc (M00549)
  UDP-Gal biosynthesis, Gal => UDP-Gal (M00554)
  UDP-GlcNAc biosynthesis, prokaryotes, Fru-6P => UDP-GlcNAc (M00909)
  UDP-MurNAc biosynthesis, Fru-6P => UDP-MurNAc (M00995)
